MapMan bin: Coenzyme metabolism > prenylquinone biosynthesis > solanesyl diphosphate synthase activities > trans-long-chain prenyl diphosphate synthase (PPPS)
Species: Ananas comosus
Database: MapMan bin assignment (PLAZA 5.0)
Identifier: 7.8.2.2
Parent bin: Coenzyme metabolism > prenylquinone biosynthesis > solanesyl diphosphate synthase activities

Genes assigned to this bin (2):
- LOC109720647 (solanesyl-diphosphate synthase 1, mitochondrial-like)
- LOC109724924 (solanesyl-diphosphate synthase 1, mitochondrial-like)
